Organism: Mus caroli. Proteins placed by automatic annotation (unreviewed entries).

Member: alkylglycerone-phosphate synthase (EC 2.5.1.26). Genes: Agps (A0A6P5PC05)
  a long chain fatty alcohol + a 1-acylglycerone 3-phosphate = a 1-O-alkylglycerone 3-phosphate + a long-chain fatty acid + H(+) [RHEA:36171]
  1-hexadecanoylglycerone 3-phosphate + hexadecan-1-ol = 1-O-hexadecylglycerone 3-phosphate + hexadecanoate + H(+) [RHEA:40659]
  1-hexadecanoylglycerone 3-phosphate + a long-chain fatty acid = a 1-acylglycerone 3-phosphate + hexadecanoate [RHEA:40727]

Pathway: ether lipid biosynthesis (glycerolipid metabolism) in Mus caroli.
